Pyridoxal 5'-phosphate salvage in Subsaximicrobium wynnwilliamsii

Class: Cofactor metabolism. Proteins placed by automatic annotation (unreviewed entries).

Sub-pathway: pyridoxal 5'-phosphate from pyridoxine 5'-phosphate
Step 1 of 1: pyridoxal 5'-phosphate synthase (EC 1.4.3.5). Genes: pdxH (ESY86_17130, A0A5C6ZC78)
  pyridoxine 5'-phosphate + O2 = pyridoxal 5'-phosphate + H2O2 [RHEA:15149]
  pyridoxamine 5'-phosphate + O2 + H2O = pyridoxal 5'-phosphate + H2O2 + NH4(+) [RHEA:15817]
